Organism: Lactococcus hircilactis. Proteins placed by automatic annotation (unreviewed entries).

Sub-pathway: D-ribose 5-phosphate from D-ribulose 5-phosphate (non-oxidative stage)
Step 1 of 1: ribose-5-phosphate isomerase (EC 5.3.1.6). Genes: rpiA (GHI93_07265, A0A7X1Z8K1)
  aldehydo-D-ribose 5-phosphate = D-ribulose 5-phosphate [RHEA:14657]

Sub-pathway: D-ribulose 5-phosphate from D-glucose 6-phosphate (oxidative stage)
Step 1 of 3: glucose-6-phosphate dehydrogenase (NADP(+)) (EC 1.1.1.49); glucose-6-phosphate dehydrogenase [NAD(P)(+)] (EC 1.1.1.363). Genes: zwf (GHI93_07315, A0A7X1Z8F2)
  D-glucose 6-phosphate + NADP(+) = 6-phospho-D-glucono-1,5-lactone + NADPH + H(+) [RHEA:15841]
Step 3 of 3: phosphogluconate dehydrogenase (NADP(+)-dependent, decarboxylating) (EC 1.1.1.44). Genes: gndA (GHI93_03595, A0A7X2D058)
  6-phospho-D-gluconate + NADP(+) = D-ribulose 5-phosphate + CO2 + NADPH [RHEA:10116]

Pathway: pentose phosphate pathway (carbohydrate degradation) in Lactococcus hircilactis.
